Pyridoxine 5'-phosphate biosynthesis in Cotesia congregata

Class: Cofactor biosynthesis. Proteins placed by automatic annotation (unreviewed entries).

Sub-pathway: pyridoxine 5'-phosphate from D-erythrose 4-phosphate
Step 3 of 5: phosphoserine transaminase (EC 2.6.1.52). Genes: HICCMSTLAB_LOCUS12063 (A0A8J2HL38)
  4-(phosphooxy)-L-threonine + 2-oxoglutarate = (R)-3-hydroxy-2-oxo-4-phosphooxybutanoate + L-glutamate [RHEA:16573]
  O-phospho-L-serine + 2-oxoglutarate = 3-phosphooxypyruvate + L-glutamate [RHEA:14329]
